Clusters of the STRING functional association network
Organism: Anopheles epiroticus

Troponin, and DNA repair protein XRCC4-like, C-terminal: A0A182P7S5 (Uncharacterized protein); A0A182P9S3 (Uncharacterized protein); A0A182PA23 (Uncharacterized protein); A0A182PGS5 (Uncharacterized protein); A0A182PSY6 (Uncharacterized protein); A0A182PV51 (Uncharacterized protein)
Rab-protein geranylgeranyltransferase complex, and Rab protein signal transduction: A0A182P9I2 (Uncharacterized protein); A0A182P9W2 (Uncharacterized protein); A0A182PBK2 (Uncharacterized protein); A0A182PCK3 (Uncharacterized protein); A0A182PEF3 (Rab GDP dissociation inhibitor); A0A182PEM2 (Uncharacterized protein); A0A182PEU9 (Uncharacterized protein); A0A182PIQ1 (Uncharacterized protein); A0A182PPY8 (Uncharacterized protein); A0A182PRN7 (Geranylgeranyl transferase type-2 subunit beta); A0A182PRW4 (Uncharacterized protein)
Rab geranylgeranyltransferase activity, and GDP-dissociation inhibitor activity: A0A182PEF3 (Rab GDP dissociation inhibitor); A0A182PEM2 (Uncharacterized protein); A0A182PIQ1 (Uncharacterized protein); A0A182PPY8 (Uncharacterized protein); A0A182PRN7 (Geranylgeranyl transferase type-2 subunit beta)
Exocyst, and PAN/Apple domain: A0A182NZH5 (Apple domain-containing protein); A0A182NZH6 (Uncharacterized protein); A0A182P3D6 (Exocyst complex component 3); A0A182P5U7 (Exocyst complex component 1); A0A182P787 (Rab-GAP TBC domain-containing protein); A0A182P9V4 (Uncharacterized protein); A0A182PDJ7 (Exocyst complex component); A0A182PH93 (Uncharacterized protein); A0A182PHS1 (Exocyst complex component 7); A0A182PI20 (PH domain-containing protein); A0A182PI44 (FIP-RBD domain-containing protein); A0A182PLV7 (Exo84_C domain-containing protein); A0A182PPY7 (Exocyst complex component 5); A0A182PS23 (Uncharacterized protein); A0A182PSL1 (Exocyst complex component 4); A0A240PM62 (Exocyst complex component 2)
Exocyst: A0A182NZH5 (Apple domain-containing protein); A0A182NZH6 (Uncharacterized protein); A0A182P3D6 (Exocyst complex component 3); A0A182P5U7 (Exocyst complex component 1); A0A182P9V4 (Uncharacterized protein); A0A182PDJ7 (Exocyst complex component); A0A182PHS1 (Exocyst complex component 7); A0A182PLV7 (Exo84_C domain-containing protein); A0A182PPY7 (Exocyst complex component 5); A0A182PSL1 (Exocyst complex component 4); A0A240PM62 (Exocyst complex component 2)
Exocyst: A0A182P3D6 (Exocyst complex component 3); A0A182P5U7 (Exocyst complex component 1); A0A182PHS1 (Exocyst complex component 7); A0A182PLV7 (Exo84_C domain-containing protein); A0A182PSL1 (Exocyst complex component 4); A0A240PM62 (Exocyst complex component 2)
Domain in Tre-2, BUB2p, and Cdc16p. Probable Rab-GAPs., and Ras of Complex, Roc, domain of DAPkinase: A0A182P6J9 (Uncharacterized protein); A0A182PAP2 (Rab-GAP TBC domain-containing protein); A0A182PAV7 (Rab-GAP TBC domain-containing protein); A0A182PHW3 (Rab-GAP TBC domain-containing protein); A0A182PLP2 (TPR_REGION domain-containing protein); A0A182PME3 (Rab-GAP TBC domain-containing protein); A0A182PRB4 (Uncharacterized protein)
HOPS complex, and Endosome to lysosome transport via multivesicular body sorting pathway: A0A182P3Q1 (RING-type domain-containing protein); A0A182P3V9 (Vacuolar protein sorting-associated protein 11 homolog); A0A182P7T8 (Vacuolar protein sorting-associated protein 16 homolog); A0A182P983 (CNH domain-containing protein); A0A182PFR5 (FBPase domain-containing protein); A0A182PG39 (Uncharacterized protein); A0A182PGP0 (Uncharacterized protein); A0A182PHS6 (Uncharacterized protein); A0A182PKX9 (Pep3_Vps18 domain-containing protein); A0A182PLN6 (Uncharacterized protein); A0A182PT28 (Uncharacterized protein)
HOPS complex: A0A182P3V9 (Vacuolar protein sorting-associated protein 11 homolog); A0A182P7T8 (Vacuolar protein sorting-associated protein 16 homolog); A0A182P983 (CNH domain-containing protein); A0A182PFR5 (FBPase domain-containing protein); A0A182PKX9 (Pep3_Vps18 domain-containing protein); A0A182PT28 (Uncharacterized protein)
TRAPP complex, and Endoplasmic reticulum exit site: A0A182NZD3 (Protein transport protein SEC23); A0A182P1D9 (Trafficking protein particle complex subunit 5); A0A182P563 (FYVE-type domain-containing protein); A0A182P5G9 (Uncharacterized protein); A0A182P5M5 (Trafficking protein particle complex subunit); A0A182PA49 (Uncharacterized protein); A0A182PA85 (Uncharacterized protein); A0A182PCR8 (Foie-gras_1 domain-containing protein); A0A182PG50 (WD_REPEATS_REGION domain-containing protein); A0A182PHF1 (Uncharacterized protein); A0A182PI82 (Sec16_C domain-containing protein); A0A182PI83 (Uncharacterized protein); A0A182PJ63 (Uncharacterized protein); A0A182PJS7 (Uncharacterized protein); A0A182PJW0 (L-type lectin-like domain-containing protein); A0A182PKW7 (WD_REPEATS_REGION domain-containing protein); A0A182PKY8 (Trafficking protein particle complex subunit); A0A182PLG9 (L-type lectin-like domain-containing protein); A0A182PNM6 (Uncharacterized protein); A0A182PQ87 (Uncharacterized protein); A0A182PS03 (Uncharacterized protein); A0A182PSR7 (Uncharacterized protein); A0A182PU89 (TPR_REGION domain-containing protein); A0A182PVX4 (Uncharacterized protein); A0A240PKB8 (Trafficking protein particle complex subunit); A0A240PKZ6 (Uncharacterized protein); A0A240PL03 (Uncharacterized protein); A0A240PL21 (Trafficking protein particle complex subunit); A0A240PM17 (Uncharacterized protein)
Endoplasmic reticulum exit site, and Legume-like lectin: A0A182NZD3 (Protein transport protein SEC23); A0A182P5G9 (Uncharacterized protein); A0A182PG50 (WD_REPEATS_REGION domain-containing protein); A0A182PI82 (Sec16_C domain-containing protein); A0A182PI83 (Uncharacterized protein); A0A182PJW0 (L-type lectin-like domain-containing protein); A0A182PKW7 (WD_REPEATS_REGION domain-containing protein); A0A182PLG9 (L-type lectin-like domain-containing protein); A0A182PNM6 (Uncharacterized protein); A0A182PQ87 (Uncharacterized protein); A0A182PSR7 (Uncharacterized protein)
COPII-coated vesicle cargo loading: A0A182NZD3 (Protein transport protein SEC23); A0A182P5G9 (Uncharacterized protein); A0A182PI82 (Sec16_C domain-containing protein); A0A182PKW7 (WD_REPEATS_REGION domain-containing protein); A0A182PQ87 (Uncharacterized protein)
TRAPPIII protein complex: A0A182P1D9 (Trafficking protein particle complex subunit 5); A0A182PHF1 (Uncharacterized protein); A0A182PKY8 (Trafficking protein particle complex subunit); A0A182PS03 (Uncharacterized protein); A0A182PU89 (TPR_REGION domain-containing protein); A0A240PKB8 (Trafficking protein particle complex subunit); A0A240PKZ6 (Uncharacterized protein); A0A240PL03 (Uncharacterized protein); A0A240PL21 (Trafficking protein particle complex subunit); A0A240PM17 (Uncharacterized protein)
TRAPPIII protein complex: A0A182P1D9 (Trafficking protein particle complex subunit 5); A0A240PKB8 (Trafficking protein particle complex subunit); A0A240PKZ6 (Uncharacterized protein); A0A240PL03 (Uncharacterized protein); A0A240PL21 (Trafficking protein particle complex subunit)
Mixed, incl. Myosin II complex, and Troponin: A0A182P0E4 (Uncharacterized protein); A0A182P6T1 (Uncharacterized protein); A0A182P7H7 (Uncharacterized protein); A0A182P9R9 (Uncharacterized protein); A0A182PQB5 (Myosin motor domain-containing protein); A0A182PQB6 (Uncharacterized protein); A0A182PV52 (Uncharacterized protein)
Positive regulation of ARF protein signal transduction, and ADP-ribosylation factor family: A0A182P6T8 (Uncharacterized protein); A0A182P8A8 (SEC7 domain-containing protein); A0A182P8Q3 (Uncharacterized protein); A0A182P9G0 (Uncharacterized protein); A0A182PAF3 (Uncharacterized protein)
GPN-loop GTPase, and rRNA (adenine-N6-)-methyltransferase activity: A0A182PDG4 (Iwr1 domain-containing protein); A0A182PGT8 (Uncharacterized protein); A0A182PME5 (Uncharacterized protein); A0A182PNV1 (GPN-loop GTPase); A0A182PR86 (GPN-loop GTPase 3); A0A182PT20 (GPN-loop GTPase 2)
Mixed, incl. Retromer complex, and WASH complex: A0A182NZR4 (Uncharacterized protein); A0A182P025 (Uncharacterized protein); A0A182P0G9 (CAP-ZIP_m domain-containing protein); A0A182P3X1 (FERM domain-containing protein); A0A182P7W2 (VWFA domain-containing protein); A0A182P990 (Uncharacterized protein); A0A182P9T7 (WASH_WAHD domain-containing protein); A0A182P9Z0 (Vacuolar protein sorting-associated protein 35); A0A182PBF0 (Uncharacterized protein); A0A182PDS1 (Uncharacterized protein); A0A182PE78 (PX domain-containing protein); A0A182PEH5 (Uncharacterized protein); A0A182PF45 (Uncharacterized protein); A0A182PJD4 (Uncharacterized protein); A0A182PM00 (PX domain-containing protein); A0A182PMX9 (PX domain-containing protein); A0A182PP85 (Sorting nexin); A0A182PR47 (Uncharacterized protein); A0A182PS53 (Rab-GAP TBC domain-containing protein); A0A182PTH3 (Vacuolar protein sorting-associated protein 29); A0A182PUK8 (Sorting nexin); A0A182PUY3 (Uncharacterized protein); A0A182PVD1 (PX domain-containing protein)
Mixed, incl. Retromer complex, and SNX17/27/31: A0A182P025 (Uncharacterized protein); A0A182P3X1 (FERM domain-containing protein); A0A182P7W2 (VWFA domain-containing protein); A0A182P990 (Uncharacterized protein); A0A182P9Z0 (Vacuolar protein sorting-associated protein 35); A0A182PDS1 (Uncharacterized protein); A0A182PE78 (PX domain-containing protein); A0A182PEH5 (Uncharacterized protein); A0A182PJD4 (Uncharacterized protein); A0A182PM00 (PX domain-containing protein); A0A182PMX9 (PX domain-containing protein); A0A182PP85 (Sorting nexin); A0A182PR47 (Uncharacterized protein); A0A182PS53 (Rab-GAP TBC domain-containing protein); A0A182PTH3 (Vacuolar protein sorting-associated protein 29); A0A182PUK8 (Sorting nexin); A0A182PUY3 (Uncharacterized protein); A0A182PVD1 (PX domain-containing protein)
Retromer complex, and PhoX homologous domain, present in p47phox and p40phox.: A0A182P7W2 (VWFA domain-containing protein); A0A182P990 (Uncharacterized protein); A0A182P9Z0 (Vacuolar protein sorting-associated protein 35); A0A182PDS1 (Uncharacterized protein); A0A182PE78 (PX domain-containing protein); A0A182PM00 (PX domain-containing protein); A0A182PMX9 (PX domain-containing protein); A0A182PP85 (Sorting nexin); A0A182PR47 (Uncharacterized protein); A0A182PS53 (Rab-GAP TBC domain-containing protein); A0A182PTH3 (Vacuolar protein sorting-associated protein 29); A0A182PUK8 (Sorting nexin)
Retromer complex, and ATPase, dynein-related, AAA domain: A0A182P7W2 (VWFA domain-containing protein); A0A182P9Z0 (Vacuolar protein sorting-associated protein 35); A0A182PDS1 (Uncharacterized protein); A0A182PM00 (PX domain-containing protein); A0A182PMX9 (PX domain-containing protein); A0A182PTH3 (Vacuolar protein sorting-associated protein 29)
WASH complex: A0A182NZR4 (Uncharacterized protein); A0A182P0G9 (CAP-ZIP_m domain-containing protein); A0A182P9T7 (WASH_WAHD domain-containing protein); A0A182PBF0 (Uncharacterized protein); A0A182PF45 (Uncharacterized protein)
Mixed, incl. ArfGAP domain superfamily, and Proximal/distal axis specification: A0A182P1E3 (Arf-GAP domain-containing protein); A0A182P3N5 (Uncharacterized protein); A0A182P4F6 (Uncharacterized protein); A0A182P4F7 (Arf-GAP domain-containing protein); A0A182P4F8 (Uncharacterized protein); A0A182P8S2 (UDENN domain-containing protein); A0A182PAA3 (Uncharacterized protein); A0A182PD65 (RING-type domain-containing protein); A0A182PFQ0 (Uncharacterized protein); A0A182PFQ1 (Uncharacterized protein); A0A182PFQ2 (Uncharacterized protein); A0A182PK62 (Uncharacterized protein); A0A182PPE3 (Rab-GAP TBC domain-containing protein); A0A182PQ47 (Uncharacterized protein); A0A182PQL3 (Uncharacterized protein); A0A182PQU8 (Rab-GAP TBC domain-containing protein); A0A182PTU5 (Uncharacterized protein); A0A182PUI2 (UDENN domain-containing protein)
Mixed, incl. ArfGAP domain superfamily, and Mitotic cleavage furrow ingression: A0A182P1E3 (Arf-GAP domain-containing protein); A0A182P3N5 (Uncharacterized protein); A0A182P4F6 (Uncharacterized protein); A0A182P4F7 (Arf-GAP domain-containing protein); A0A182P4F8 (Uncharacterized protein); A0A182PD65 (RING-type domain-containing protein); A0A182PFQ0 (Uncharacterized protein); A0A182PFQ1 (Uncharacterized protein); A0A182PFQ2 (Uncharacterized protein); A0A182PQ47 (Uncharacterized protein); A0A182PQL3 (Uncharacterized protein); A0A182PTU5 (Uncharacterized protein)
Mitotic cleavage furrow ingression, and BAR domain: A0A182P1E3 (Arf-GAP domain-containing protein); A0A182P4F6 (Uncharacterized protein); A0A182P4F7 (Arf-GAP domain-containing protein); A0A182P4F8 (Uncharacterized protein); A0A182PQ47 (Uncharacterized protein); A0A182PTU5 (Uncharacterized protein)
Proximal/distal axis specification, and Translational readthrough: A0A182PAA3 (Uncharacterized protein); A0A182PK62 (Uncharacterized protein); A0A182PPE3 (Rab-GAP TBC domain-containing protein); A0A182PQU8 (Rab-GAP TBC domain-containing protein); A0A182PUI2 (UDENN domain-containing protein)
Post-chaperonin tubulin folding pathway, and ADP-ribosylation factor-like protein 2/3: A0A182NZN6 (Ubiquitin-like domain-containing protein); A0A182P9U6 (CAP-Gly domain-containing protein); A0A182PA81 (C-CAP/cofactor C-like domain-containing protein); A0A182PC60 (GMP_PDE_delta domain-containing protein); A0A182PEW2 (MIT domain-containing protein); A0A182PFA7 (CAP-Gly domain-containing protein); A0A182PN05 (ARL2_Bind_BART domain-containing protein); A0A182PNE2 (Tubulin-specific chaperone A); A0A182PP00 (TFCD_C domain-containing protein); A0A182PP78 (Uncharacterized protein); A0A182PQ86 (Uncharacterized protein)
ADP-ribosylation factor-like protein 2/3, and CARP motif: A0A182PA81 (C-CAP/cofactor C-like domain-containing protein); A0A182PC60 (GMP_PDE_delta domain-containing protein); A0A182PN05 (ARL2_Bind_BART domain-containing protein); A0A182PP78 (Uncharacterized protein); A0A182PQ86 (Uncharacterized protein)
Mixed, incl. ERAD pathway, and N-glycan trimming in the ER and Calnexin/Calreticulin cycle: A0A182NZY0 (Helicase C-terminal domain-containing protein); A0A182P138 (OTU domain-containing protein); A0A182P3Z6 (RING-type domain-containing protein); A0A182P493 (Ubiquitin-like domain-containing protein); A0A182P4A4 (Uncharacterized protein); A0A182P4D6 (Uncharacterized protein); A0A182P4N6 (UAS domain-containing protein); A0A182P6Y8 (Uncharacterized protein); A0A182P828 (AAA domain-containing protein); A0A182P866 (Uncharacterized protein); A0A182P867 (AAA domain-containing protein); A0A182PAG6 (RING-type domain-containing protein); A0A182PB48 (Uncharacterized protein); A0A182PB49 (Uncharacterized protein); A0A182PD12 (UBX domain-containing protein); A0A182PDN4 (RING-CH-type domain-containing protein); A0A182PDP6 (RING-CH-type domain-containing protein); A0A182PE68 (Uncharacterized protein); A0A182PEP2 (Uncharacterized protein); A0A182PET6 (UBX domain-containing protein); A0A182PFS3 (RING-CH-type domain-containing protein); A0A182PG21 (AB hydrolase-1 domain-containing protein); A0A182PGI0 (RDD domain-containing protein); A0A182PHA0 (Uncharacterized protein); A0A182PHD5 (Uncharacterized protein); A0A182PHK8 (Uncharacterized protein); A0A182PJR1 (AAA domain-containing protein); A0A182PKD7 (RING-type domain-containing protein); A0A182PKI4 (MPN domain-containing protein); A0A182PKI5 (RanBP2-type domain-containing protein); A0A182PLN3 (Uncharacterized protein); A0A182PLY5 (Uncharacterized protein); A0A182PMA9 (U-box domain-containing protein); A0A182PNK8 (Uncharacterized protein); A0A182PPG5 (UBX domain-containing protein); A0A182PQ80 (Uncharacterized protein); A0A182PQF8 (FK506-binding protein); A0A182PQK3 (PAW domain-containing protein); A0A182PR92 (Uncharacterized protein); A0A182PRH1 (Ubiquilin); A0A182PRS2 (Uncharacterized protein); A0A182PSS3 (RING-type domain-containing protein); A0A182PSV6 (Uncharacterized protein); A0A182PT40 (Uncharacterized protein); A0A182PTR9 (Uncharacterized protein); A0A182PV47 (Uncharacterized protein); A0A182PWU8 (Uncharacterized protein)
Mixed, incl. ERAD pathway, and Polyubiquitin modification-dependent protein binding: A0A182NZY0 (Helicase C-terminal domain-containing protein); A0A182P138 (OTU domain-containing protein); A0A182P3Z6 (RING-type domain-containing protein); A0A182P4A4 (Uncharacterized protein); A0A182P4D6 (Uncharacterized protein); A0A182P4N6 (UAS domain-containing protein); A0A182P828 (AAA domain-containing protein); A0A182P866 (Uncharacterized protein); A0A182P867 (AAA domain-containing protein); A0A182PAG6 (RING-type domain-containing protein); A0A182PB48 (Uncharacterized protein); A0A182PB49 (Uncharacterized protein); A0A182PD12 (UBX domain-containing protein); A0A182PDN4 (RING-CH-type domain-containing protein); A0A182PE68 (Uncharacterized protein); A0A182PEP2 (Uncharacterized protein); A0A182PET6 (UBX domain-containing protein); A0A182PFS3 (RING-CH-type domain-containing protein); A0A182PG21 (AB hydrolase-1 domain-containing protein); A0A182PHA0 (Uncharacterized protein); A0A182PHD5 (Uncharacterized protein); A0A182PHK8 (Uncharacterized protein); A0A182PJR1 (AAA domain-containing protein); A0A182PKD7 (RING-type domain-containing protein); A0A182PKI4 (MPN domain-containing protein); A0A182PKI5 (RanBP2-type domain-containing protein); A0A182PLN3 (Uncharacterized protein); A0A182PLY5 (Uncharacterized protein); A0A182PMA9 (U-box domain-containing protein); A0A182PNK8 (Uncharacterized protein); A0A182PPG5 (UBX domain-containing protein); A0A182PQ80 (Uncharacterized protein); A0A182PQF8 (FK506-binding protein); A0A182PQK3 (PAW domain-containing protein); A0A182PR92 (Uncharacterized protein); A0A182PRH1 (Ubiquilin); A0A182PRS2 (Uncharacterized protein); A0A182PSS3 (RING-type domain-containing protein); A0A182PSV6 (Uncharacterized protein); A0A182PT40 (Uncharacterized protein); A0A182PTR9 (Uncharacterized protein); A0A182PWU8 (Uncharacterized protein)
Mixed, incl. ERAD pathway, and UBX domain: A0A182NZY0 (Helicase C-terminal domain-containing protein); A0A182P138 (OTU domain-containing protein); A0A182P3Z6 (RING-type domain-containing protein); A0A182P4A4 (Uncharacterized protein); A0A182P4D6 (Uncharacterized protein); A0A182P4N6 (UAS domain-containing protein); A0A182P828 (AAA domain-containing protein); A0A182P867 (AAA domain-containing protein); A0A182PAG6 (RING-type domain-containing protein); A0A182PB48 (Uncharacterized protein); A0A182PB49 (Uncharacterized protein); A0A182PD12 (UBX domain-containing protein); A0A182PE68 (Uncharacterized protein); A0A182PEP2 (Uncharacterized protein); A0A182PET6 (UBX domain-containing protein); A0A182PG21 (AB hydrolase-1 domain-containing protein); A0A182PHA0 (Uncharacterized protein); A0A182PHD5 (Uncharacterized protein); A0A182PHK8 (Uncharacterized protein); A0A182PKD7 (RING-type domain-containing protein); A0A182PKI4 (MPN domain-containing protein); A0A182PKI5 (RanBP2-type domain-containing protein); A0A182PLN3 (Uncharacterized protein); A0A182PLY5 (Uncharacterized protein); A0A182PMA9 (U-box domain-containing protein); A0A182PPG5 (UBX domain-containing protein); A0A182PQ80 (Uncharacterized protein); A0A182PQK3 (PAW domain-containing protein); A0A182PRH1 (Ubiquilin); A0A182PRS2 (Uncharacterized protein); A0A182PSS3 (RING-type domain-containing protein); A0A182PSV6 (Uncharacterized protein); A0A182PT40 (Uncharacterized protein); A0A182PTR9 (Uncharacterized protein); A0A182PWU8 (Uncharacterized protein)
UBX domain, and Cellular response to virus: A0A182P138 (OTU domain-containing protein); A0A182P4A4 (Uncharacterized protein); A0A182P4N6 (UAS domain-containing protein); A0A182PB48 (Uncharacterized protein); A0A182PD12 (UBX domain-containing protein); A0A182PEP2 (Uncharacterized protein); A0A182PET6 (UBX domain-containing protein); A0A182PHD5 (Uncharacterized protein); A0A182PHK8 (Uncharacterized protein); A0A182PKI4 (MPN domain-containing protein); A0A182PKI5 (RanBP2-type domain-containing protein); A0A182PLN3 (Uncharacterized protein); A0A182PPG5 (UBX domain-containing protein); A0A182PRS2 (Uncharacterized protein); A0A182PSV6 (Uncharacterized protein); A0A182PTR9 (Uncharacterized protein)
NPL4 family, and VCP-NPL4-UFD1 AAA ATPase complex: A0A182P4N6 (UAS domain-containing protein); A0A182PB48 (Uncharacterized protein); A0A182PKI4 (MPN domain-containing protein); A0A182PKI5 (RanBP2-type domain-containing protein); A0A182PTR9 (Uncharacterized protein)
UBX domain: A0A182PET6 (UBX domain-containing protein); A0A182PHD5 (Uncharacterized protein); A0A182PHK8 (Uncharacterized protein); A0A182PLN3 (Uncharacterized protein); A0A182PPG5 (UBX domain-containing protein); A0A182PSV6 (Uncharacterized protein)
Myosin II complex, and Dynein axonemal particle: A0A182NZN9 (Uncharacterized protein); A0A182NZP0 (Myosin_tail_1 domain-containing protein); A0A182P6T2 (Uncharacterized protein); A0A182PAY4 (Uncharacterized protein); A0A182PP36 (Uncharacterized protein)
Mixed, incl. ER ubiquitin ligase complex, and Sel1-like repeat: A0A182P828 (AAA domain-containing protein); A0A182P867 (AAA domain-containing protein); A0A182PAG6 (RING-type domain-containing protein); A0A182PB49 (Uncharacterized protein); A0A182PG21 (AB hydrolase-1 domain-containing protein); A0A182PHA0 (Uncharacterized protein); A0A182PKD7 (RING-type domain-containing protein); A0A182PLY5 (Uncharacterized protein); A0A182PQ80 (Uncharacterized protein); A0A182PT40 (Uncharacterized protein); A0A182PWU8 (Uncharacterized protein)
ER ubiquitin ligase complex, and MRH domain: A0A182PAG6 (RING-type domain-containing protein); A0A182PB49 (Uncharacterized protein); A0A182PG21 (AB hydrolase-1 domain-containing protein); A0A182PT40 (Uncharacterized protein); A0A182PWU8 (Uncharacterized protein)
Peroxisome organization, and Mpv17/PMP22: A0A182P094 (Uncharacterized protein); A0A182P1T2 (RING-type domain-containing protein); A0A182P2G5 (Uncharacterized protein); A0A182P2W9 (Uncharacterized protein); A0A182P3E9 (Alkylglycerone-phosphate synthase); A0A182P444 (Uncharacterized protein); A0A182P570 (Uncharacterized protein); A0A182P5G8 (Uncharacterized protein); A0A182P627 (Uncharacterized protein); A0A182P9I9 (Uncharacterized protein); A0A182PBJ7 (Uncharacterized protein); A0A182PC34 (PlsC domain-containing protein); A0A182PDS8 (Uncharacterized protein); A0A182PEH0 (Peroxisomal membrane protein PEX16); A0A182PGP4 (Uncharacterized protein); A0A182PJU1 (Uncharacterized protein); A0A182PJY9 (WD_REPEATS_REGION domain-containing protein); A0A182PKA8 (Uncharacterized protein); A0A182PL40 (RING-type domain-containing protein); A0A182PL98 (Pex14_N domain-containing protein); A0A182PQB9 (Uncharacterized protein); A0A182PUG6 (Peroxisome assembly protein 12); A0A182PVP3 (SH3 domain-containing protein); A0A182PVP8 (Uncharacterized protein); A0A182PWB2 (AAA domain-containing protein)
Class I peroxisomal membrane protein import, and Mpv17/PMP22: A0A182P1T2 (RING-type domain-containing protein); A0A182P2G5 (Uncharacterized protein); A0A182P2W9 (Uncharacterized protein); A0A182P444 (Uncharacterized protein); A0A182P570 (Uncharacterized protein); A0A182P5G8 (Uncharacterized protein); A0A182P627 (Uncharacterized protein); A0A182P9I9 (Uncharacterized protein); A0A182PBJ7 (Uncharacterized protein); A0A182PDS8 (Uncharacterized protein); A0A182PEH0 (Peroxisomal membrane protein PEX16); A0A182PGP4 (Uncharacterized protein); A0A182PJU1 (Uncharacterized protein); A0A182PKA8 (Uncharacterized protein); A0A182PL40 (RING-type domain-containing protein); A0A182PL98 (Pex14_N domain-containing protein); A0A182PQB9 (Uncharacterized protein); A0A182PUG6 (Peroxisome assembly protein 12); A0A182PVP3 (SH3 domain-containing protein); A0A182PWB2 (AAA domain-containing protein)
Peroxisome organization: A0A182P1T2 (RING-type domain-containing protein); A0A182P2W9 (Uncharacterized protein); A0A182P570 (Uncharacterized protein); A0A182P5G8 (Uncharacterized protein); A0A182PBJ7 (Uncharacterized protein); A0A182PEH0 (Peroxisomal membrane protein PEX16); A0A182PGP4 (Uncharacterized protein); A0A182PL40 (RING-type domain-containing protein); A0A182PL98 (Pex14_N domain-containing protein); A0A182PQB9 (Uncharacterized protein); A0A182PUG6 (Peroxisome assembly protein 12); A0A182PVP3 (SH3 domain-containing protein); A0A182PWB2 (AAA domain-containing protein)
